Organism: Marinomonas algicola SM1966, genome GCF_014805825.1 (Gammaproteobacteria); 21 of 26 orthologous groups of one pathway present.

- AlaS, Alanyl-tRNA synthetase (COG0013; EC 6.1.1.7): IEZ33_RS17525 (WP_191601289.1, 872 aa)
  tRNA(Ala) + L-alanine + ATP = L-alanyl-tRNA(Ala) + AMP + diphosphate
- ArgS, Arginyl-tRNA synthetase (COG0018; EC 6.1.1.19): IEZ33_RS02510 (WP_191602161.1, 577 aa)
  tRNA(Arg) + L-arginine + ATP = L-arginyl-tRNA(Arg) + AMP + diphosphate
- AspS, Aspartyl-tRNA synthetase (COG0173; EC 6.1.1.12): IEZ33_RS11360 (WP_191600182.1, 589 aa)
  tRNA(Asp) + L-aspartate + ATP = L-aspartyl-tRNA(Asp) + AMP + diphosphate
- CysS, Cysteinyl-tRNA synthetase (COG0215; EC 6.1.1.16): IEZ33_RS09140 (WP_191603341.1, 460 aa)
  tRNA(Cys) + L-cysteine + ATP = L-cysteinyl-tRNA(Cys) + AMP + diphosphate
- GatA, Asp-tRNAAsn/Glu-tRNAGln amidotransferase A subunit or related amidase (COG0154; EC 6.3.5.7): IEZ33_RS01970 (WP_191602063.1, 507 aa), IEZ33_RS05495 (WP_191602691.1, 468 aa), IEZ33_RS07455 (WP_191603053.1, 486 aa), IEZ33_RS12285 (WP_240009525.1, 176 aa), IEZ33_RS16550 (WP_191601117.1, 431 aa)
  L-glutamyl-tRNA(Gln) + L-glutamine + ATP + H2O = L-glutaminyl-tRNA(Gln) + L-glutamate + ADP + phosphate + H(+)
- GatB, Asp-tRNAAsn/Glu-tRNAGln amidotransferase B subunit (COG0064): IEZ33_RS07450 (WP_191603052.1, 481 aa)
- GatC, Asp-tRNAAsn/Glu-tRNAGln amidotransferase C subunit (COG0721): IEZ33_RS07460 (WP_191603054.1, 95 aa)
- GRS1, Glycyl-tRNA synthetase (COG0423; EC 6.1.1.14): IEZ33_RS17165 (WP_191601229.1, 457 aa)
  tRNA(Gly) + glycine + ATP = glycyl-tRNA(Gly) + AMP + diphosphate
- HisS, Histidyl-tRNA synthetase (COG0124; EC 6.1.1.21): IEZ33_RS15450 (WP_191600916.1, 424 aa)
  tRNA(His) + L-histidine + ATP = L-histidyl-tRNA(His) + AMP + diphosphate + H(+)
- IleS, Isoleucyl-tRNA synthetase (COG0060; EC 6.1.1.5): IEZ33_RS01265 (WP_191601932.1, 940 aa)
  tRNA(Ile) + L-isoleucine + ATP = L-isoleucyl-tRNA(Ile) + AMP + diphosphate
- LeuS, Leucyl-tRNA synthetase (COG0495; EC 6.1.1.4): IEZ33_RS12565 (WP_191600392.1, 815 aa)
  tRNA(Leu) + L-leucine + ATP = L-leucyl-tRNA(Leu) + AMP + diphosphate
- LysU, Lysyl-tRNA synthetase (class II) (COG1190; EC 6.1.1.6): IEZ33_RS03880 (WP_191602407.1, 500 aa)
  tRNA(Lys) + L-lysine + ATP = L-lysyl-tRNA(Lys) + AMP + diphosphate
- MetG, Methionyl-tRNA synthetase (COG0143; EC 6.1.1.10): IEZ33_RS13620 (WP_191600581.1, 685 aa)
  tRNA(Met) + L-methionine + ATP = L-methionyl-tRNA(Met) + AMP + diphosphate
- PheS, Phenylalanyl-tRNA synthetase alpha subunit (COG0016; EC 6.1.1.20): IEZ33_RS08085 (WP_191603168.1, 331 aa)
  tRNA(Phe) + L-phenylalanine + ATP = L-phenylalanyl-tRNA(Phe) + AMP + diphosphate + H(+)
- PheT, Phenylalanyl-tRNA synthetase beta subunit (COG0072; EC 6.1.1.20): IEZ33_RS08090 (WP_191603169.1, 794 aa)
  tRNA(Phe) + L-phenylalanine + ATP = L-phenylalanyl-tRNA(Phe) + AMP + diphosphate + H(+)
- ProS, Prolyl-tRNA synthetase (COG0442; EC 6.1.1.15): IEZ33_RS11655 (WP_191600227.1, 578 aa)
  tRNA(Pro) + L-proline + ATP = L-prolyl-tRNA(Pro) + AMP + diphosphate
- SerS, Seryl-tRNA synthetase (COG0172; EC 6.1.1.11): IEZ33_RS14645 (WP_191600766.1, 434 aa)
  (1) tRNA(Ser) + L-serine + ATP = L-seryl-tRNA(Ser) + AMP + diphosphate + H(+). (2) tRNA(Sec) + L-serine + ATP = L-seryl-tRNA(Sec) + AMP + diphosphate + H(+)
- TrpS, Tryptophanyl-tRNA synthetase (COG0180; EC 6.1.1.2): IEZ33_RS05225 (WP_191602643.1, 335 aa)
  tRNA(Trp) + L-tryptophan + ATP = L-tryptophyl-tRNA(Trp) + AMP + diphosphate + H(+)
- TyrS, Tyrosyl-tRNA synthetase (COG0162; EC 6.1.1.1): IEZ33_RS05855 (WP_191602758.1, 435 aa)
  tRNA(Tyr) + L-tyrosine + ATP = L-tyrosyl-tRNA(Tyr) + AMP + diphosphate + H(+)
- ThrS, Threonyl-tRNA synthetase (COG0441; EC 6.1.1.3): IEZ33_RS08065 (WP_191603164.1, 645 aa)
  tRNA(Thr) + L-threonine + ATP = L-threonyl-tRNA(Thr) + AMP + diphosphate + H(+)
- ValS, Valyl-tRNA synthetase (COG0525; EC 6.1.1.9): IEZ33_RS02450 (WP_191602154.1, 927 aa)
  tRNA(Val) + L-valine + ATP = L-valyl-tRNA(Val) + AMP + diphosphate
Not found in this genome: AsnS (COG0017), GlyS (COG0751), GlyQ (COG0752), LysS (COG1384), SepRS (COG2024)

Pathway or system: Aminoacyl-tRNA synthetases.
